Organism: Phyllostachys edulis
Source: MapMan bin assignment (PLAZA 5.0)

Genes assigned to this bin (2):
- PH02Gene06601
- PH02Gene34526

MapMan bin: DNA damage response > nucleotide excision repair (NER) > multi-functional TFIIh complex > core module > subunit SSL1
Identifier: 14.6.3.2.2
Parent bin: DNA damage response > nucleotide excision repair (NER) > multi-functional TFIIh complex > core module
